A KEGG organism pathway
Organism: Gilvimarinus sp. DA14 (Prokaryotes > Bacteria > other Gammaproteobacteria > Gilvimarinus)
Genes are placed on KEGG's reference pathway by orthology. The organism may not use every step.
Only part of this genome's gene assignments is listed here.

Genes:
- metH (NHM04_01220): methionine synthase [K00548; EC 2.1.1.13]
- NHM04_08390: serine hydroxymethyltransferase [K00600; EC 2.1.2.1]

The pathway described above: Folate transport and metabolism - Gilvimarinus sp. DA14
KEGG pathway gil04981
Class: Organismal Systems > Digestive system
